Organism: Trichinella britovi. Proteins placed by automatic annotation (unreviewed entries).

Other members. Genes: prps2 (T03_2435, A0A0V1CYL5)

Pathway: 5-phospho-alpha-D-ribose 1-diphosphate biosynthesis (metabolic intermediate biosynthesis) in Trichinella britovi.
